XMP biosynthesis via de novo pathway in Kushneria avicenniae

Class: Purine metabolism. Proteins placed by automatic annotation (unreviewed entries).

Sub-pathway: XMP from IMP
Step 1 of 1: IMP dehydrogenase (EC 1.1.1.205). Genes: guaB (SAMN05421848_2104, A0A1I1KPC4)
  IMP + NAD(+) + H2O = XMP + NADH + H(+) [RHEA:11708]
